Organism: Solanum lycopersicum
Source: MapMan bin assignment (MapMan store resource 539)

Genes assigned to this bin (2):
- Solyc07g005790
- Solyc07g005800

MapMan bin: Cell division > meiotic recombination > meiotic double strand break initiation > accessory protein (PRD2/MEI4)
Identifier: 13.3.2.3
Parent bin: Cell division > meiotic recombination > meiotic double strand break initiation
